# Ccdc24
Organism: Rattus norvegicus (translated from human by orthology)
Evidence: text mining, prediction, high-throughput screens or automatic expansion of pathway diagrams; not curated as such by hand
Identifier: A0A0G2K9U0

Text-mined or predicted regulation:
Transcription factors without a cited paper, each regulates transcription of Ccdc24: Mitf [PAZAR, DoRothEA confidence D]